Protein glycosylation in Nocardia donostiensis

Class: Protein modification. Proteins placed by automatic annotation (unreviewed entries).

Other members. Genes: B0T46_13100 (A0A1W0BDH0)
